Organism: Microvirga tunisiensis. Proteins placed by automatic annotation (unreviewed entries).

Other members. Genes: efp (FS320_18035, A0A5N7MLP1)

Pathway: polypeptide chain elongation (protein biosynthesis) in Microvirga tunisiensis.
